# Carbohydrate metabolism > nucleotide sugar biosynthesis > UDP-L-arabinose biosynthesis > UDP-L-arabinose mutase

Organism: Calamus simplicifolius
Source: MapMan bin assignment (PLAZA 5.0)

Genes assigned to this bin (8):
CALSI_Maker00012032, CALSI_Maker00033819, CALSI_Maker00001958, CALSI_Maker00020219, CALSI_Maker00017006, CALSI_Maker00046068, CALSI_Maker00032715, CALSI_Maker00001661

Identifier: 3.13.7.3
Parent bin: Carbohydrate metabolism > nucleotide sugar biosynthesis > UDP-L-arabinose biosynthesis
